Fatty acid biosynthesis in Nesterenkonia sedimenti

Class: Lipid metabolism. Proteins placed by automatic annotation (unreviewed entries).

Member: beta-ketoacyl-[acyl-carrier-protein] synthase III (EC 2.3.1.180). Genes: fabH (HGQ17_08765, A0A7X8YE04)
  malonyl-[ACP] + acetyl-CoA + H(+) = 3-oxobutanoyl-[ACP] + CO2 + CoA [RHEA:12080]
Member: beta-ketoacyl-[acyl-carrier-protein] synthase I (EC 2.3.1.41); beta-ketoacyl-[acyl-carrier-protein] synthase II (EC 2.3.1.179). Genes: fabF (HGQ17_08755, A0A7X8YEC7)
  a fatty acyl-[ACP] + malonyl-[ACP] + H(+) = a 3-oxoacyl-[ACP] + holo-[ACP] + CO2 [RHEA:22836]
  (9Z)-hexadecenoyl-[ACP] + malonyl-[ACP] + H(+) = 3-oxo-(11Z)-octadecenoyl-[ACP] + holo-[ACP] + CO2 [RHEA:55040]
Other members. Genes: acpP (HGQ17_08760, A0A7X8YDU7)
